Alpha-ribazole biosynthesis in Oricola cellulosilytica

Class: Nucleoside biosynthesis. Proteins placed by automatic annotation (unreviewed entries).

Sub-pathway: alpha-ribazole from 5,6-dimethylbenzimidazole
Step 1 of 2: nicotinate-nucleotide--dimethylbenzimidazole phosphoribosyltransferase (EC 2.4.2.21). Genes: cobT (E0D97_15960, A0A4R0P4L3)
  5,6-dimethylbenzimidazole + nicotinate beta-D-ribonucleotide = alpha-ribazole 5'-phosphate + nicotinate + H(+) [RHEA:11196]
